L-leucine biosynthesis in Thalassobius vesicularis

Class: Amino-acid biosynthesis. Proteins placed by automatic annotation (unreviewed entries).

Sub-pathway: L-leucine from 3-methyl-2-oxobutanoate
Step 1 of 4: 2-isopropylmalate synthase (EC 2.3.3.13). Genes: leuA (E7681_05700, A0A4V3UZA5)
  3-methyl-2-oxobutanoate + acetyl-CoA + H2O = (2S)-2-isopropylmalate + CoA + H(+) [RHEA:21524]
Step 2 of 4: 3-isopropylmalate dehydratase (EC 4.2.1.33). Genes: leuC (E7681_01890, A0A4S3MEA7), leuD (E7681_01885, A0A4V3UZF4)
  (2R,3S)-3-isopropylmalate = (2S)-2-isopropylmalate [RHEA:32287]
Step 3 of 4: 3-isopropylmalate dehydrogenase (EC 1.1.1.85). Genes: leuB (E7681_01860, A0A4S3MD47)
  (2R,3S)-3-isopropylmalate + NAD(+) = 4-methyl-2-oxopentanoate + CO2 + NADH [RHEA:32271]
Step 4 of 4: branched-chain-amino-acid transaminase (EC 2.6.1.42). Genes: ilvE (E7681_09115, A0A4S3M9R0)
  L-isoleucine + 2-oxoglutarate = (S)-3-methyl-2-oxopentanoate + L-glutamate [RHEA:24801]
  L-leucine + 2-oxoglutarate = 4-methyl-2-oxopentanoate + L-glutamate [RHEA:18321]
  L-valine + 2-oxoglutarate = 3-methyl-2-oxobutanoate + L-glutamate [RHEA:24813]
